Pathway: Taurine and hypotaurine metabolism - Luteimonas granuli
KEGG pathway lug00430
Organism: Luteimonas granuli (Prokaryotes > Bacteria > other Gammaproteobacteria > Luteimonas)
The steps and any description are KEGG's general ones. This genome's genes are matched to them by orthology.
Only part of this genome's gene assignments is listed here.
Class: Metabolism > Metabolism of other amino acids

## Reactions
- Acetyl-CoA <=> Acetyl phosphate. Acetyl-CoA + Orthophosphate <=> CoA + Acetyl phosphate (R00230, EC 2.3.1.8). Catalysed by phosphate acetyltransferase: FPZ22_05660.
- Taurine => 5-L-Glutamyl-taurine. (5-L-Glutamyl)-peptide + Taurine <=> Peptide + 5-L-Glutamyl-taurine (R01687, EC 2.3.2.2). Catalysed by gamma-glutamyltranspeptidase / glutathione hydrolase: ggt (FPZ22_01920).
- L-Alanine <=> Pyruvate. L-Alanine + NAD+ + H2O <=> Pyruvate + Ammonia + NADH + H+ (R00396, EC 1.4.1.1). Catalysed by alanine dehydrogenase: ald (FPZ22_00605).

## Modules complete in this genome
- Phosphate acetyltransferase-acetate kinase pathway, acetyl-CoA => acetate (M00579)
